Propanoate degradation in Turneriella parva DSM 21527

Class: Organic acid metabolism. Proteins placed by automatic annotation (unreviewed entries).

Member: methylisocitrate lyase (EC 4.1.3.30). Genes: Turpa_4065 (I4BBP2)
  (2S,3R)-3-hydroxybutane-1,2,3-tricarboxylate = pyruvate + succinate [RHEA:16809]
